Receptor: PLXNA3
Organism: Canis lupus familiaris

Ligands in cell-cell communication lists:
1. SEMA3A: listed by ConnectomeDB2025; inferred from the human pair; PMID 19020035
2. SEMA3F: listed by ConnectomeDB2025; inferred from the human pair; PMID 15721238, 25143608